MapMan bin: Cell wall organisation > pectin > rhamnogalacturonan I > modification and degradation > rhamnogalacturonan-I O-acetyltransferase (TBL)
Species: Chenopodium quinoa
Database: MapMan bin assignment (PLAZA 5.0)
Identifier: 21.3.2.2.2
Parent bin: Cell wall organisation > pectin > rhamnogalacturonan I > modification and degradation

Genes assigned to this bin (4):
- AUR62038064
- AUR62038190
- LOC110694989 (protein trichome birefringence-like 10)
- LOC110722906 (protein trichome birefringence-like 10)
